A KEGG organism pathway
Organism: Kolteria novifilia (Prokaryotes > Bacteria > Planctomycetota > Kolteria)
Genes are placed on KEGG's reference pathway by orthology. The organism may not use every step.
Only part of this genome's gene assignments is listed here.

## Reaction sequence 1 (genes listed for only part of it)
Step 1: Sulfur-carrier protein => Adenylyl-[sulfur-carrier protein]. Sulfur-carrier protein + ATP <=> Adenylyl-[sulfur-carrier protein] + Diphosphate (R07459, EC 2.7.7.73). Catalysed by sulfur carrier protein ThiS adenylyltransferase: thiF (Pan216_15840).
Step 2: Adenylyl-[sulfur-carrier protein] => Thiocarboxy-[sulfur-carrier protein]. Reaction R07461.
Step 3: New starting compound: Glycine => Iminoglycine. Glycine + Oxygen <=> Iminoglycine + Hydrogen peroxide (R07463, EC 1.4.3.19). Catalysed by glycine oxidase: hcnC (Pan216_50690).
Step 4: 1-Deoxy-D-xylulose 5-phosphate + Iminoglycine + Thiocarboxy-[sulfur-carrier protein] => 2-[(2R,5Z)-2-Carboxy-4-methylthiazol-5(2H)-ylidene]ethyl phosphate. 1-Deoxy-D-xylulose 5-phosphate + Iminoglycine + Thiocarboxy-[sulfur-carrier protein] <=> 2-[(2R,5Z)-2-Carboxy-4-methylthiazol-5(2H)-ylidene]ethyl phosphate + Sulfur-carrier protein + 2 H2O (R10247, EC 2.8.1.10). Catalysed by thiazole synthase: thiG (Pan216_29450).
Step 5: 2-[(2R,5Z)-2-Carboxy-4-methylthiazol-5(2H)-ylidene]ethyl phosphate => 2-(2-Carboxy-4-methylthiazol-5-yl)ethyl phosphate. Reaction R09977.
Step 6: New starting compound: Aminoimidazole ribotide => 4-Amino-2-methyl-5-(phosphooxymethyl)pyrimidine. Aminoimidazole ribotide + S-Adenosyl-L-methionine <=> 4-Amino-2-methyl-5-(phosphooxymethyl)pyrimidine + 5'-Deoxyadenosine + L-Methionine + Formate + CO (R03472, EC 4.1.99.17). Catalysed by phosphomethylpyrimidine synthase: thiC (Pan216_53910).
Step 7: 4-Amino-2-methyl-5-(phosphooxymethyl)pyrimidine => 4-Amino-5-hydroxymethyl-2-methylpyrimidine diphosphate. Reaction R04509.
Step 8: 4-Amino-5-hydroxymethyl-2-methylpyrimidine diphosphate + 2-(2-Carboxy-4-methylthiazol-5-yl)ethyl phosphate => Thiamin monophosphate. 4-Amino-5-hydroxymethyl-2-methylpyrimidine diphosphate + 2-(2-Carboxy-4-methylthiazol-5-yl)ethyl phosphate <=> Thiamin monophosphate + Diphosphate + CO2 (R10712, EC 2.5.1.3). Catalysed by thiamine-phosphate pyrophosphorylase: thiE (Pan216_07040).
Step 9: Thiamin monophosphate => Thiamin diphosphate. ATP + Thiamin monophosphate <=> ADP + Thiamin diphosphate (R00617, EC 2.7.4.16). Catalysed by thiamine-monophosphate kinase: thiL (Pan216_31950).

## Further reactions
* Thiamin monophosphate => Thiamine. Thiamin monophosphate + H2O <=> Thiamine + Orthophosphate (R02135, EC 3.1.3.100). Catalysed by ribosome biogenesis GTPase / thiamine phosphate phosphatase: rsgA_1 (Pan216_08200), rsgA_2 (Pan216_46440).
* 4-Amino-5-hydroxymethyl-2-methylpyrimidine diphosphate + 4-Methyl-5-(2-phosphooxyethyl)thiazole => Thiamin monophosphate. 4-Amino-5-hydroxymethyl-2-methylpyrimidine diphosphate + 4-Methyl-5-(2-phosphooxyethyl)thiazole <=> Diphosphate + Thiamin monophosphate (R03223, EC 2.5.1.3). Catalysed by thiamine-phosphate pyrophosphorylase: thiE.
* Thiamin diphosphate => Thiamin monophosphate. Thiamin diphosphate + H2O <=> Thiamin monophosphate + Orthophosphate (R00615, EC 3.6.1.-). Catalysed by ribosome biogenesis GTPase / thiamine phosphate phosphatase: rsgA_1, rsgA_2.
* D-Glyceraldehyde 3-phosphate + Pyruvate => 1-Deoxy-D-xylulose 5-phosphate. Pyruvate + D-Glyceraldehyde 3-phosphate <=> 1-Deoxy-D-xylulose 5-phosphate + CO2 (R05636, EC 2.2.1.7). Catalysed by 1-deoxy-D-xylulose-5-phosphate synthase: dxs (Pan216_40040).
* [Enzyme]-cysteine + L-Cysteine => [Enzyme]-S-sulfanylcysteine. [Enzyme]-cysteine + L-Cysteine <=> [Enzyme]-S-sulfanylcysteine + L-Alanine (R07460, EC 2.8.1.7). Catalysed by cysteine desulfurase: iscS (Pan216_23640), nifS (Pan216_58330).

The pathway described above: Thiamine metabolism - Kolteria novifilia
KEGG pathway knv00730
Class: Metabolism > Metabolism of cofactors and vitamins
